Organism: Spinacia oleracea
Source: PlantRegMap
Method: promoter scan with the factor's binding motif, no further support

Genes with the motif in their promoter (672):
Sp_000380_usot, Sp_001250_wynz, Sp_001350_qszu, Sp_001420_ycmt, Sp_002120_hhta, Sp_002971z99, Sp_003220_wkrr, Sp_003521z115, Sp_004410_iqxs, Sp_004431z143, Sp_004620_qtmd, Sp_005030_fqaq, Sp_005341z263, Sp_005341z264, Sp_005351z315, Sp_005351z333, Sp_005351z359, Sp_005351z360, Sp_005351z374, Sp_005351z375, Sp_005611z388, Sp_005670_ocsh, Sp_005930_fnou, Sp_006050_mmaf, Sp_006680_oeaa,
Sp_007150_rkua, Sp_007260_kqeh, Sp_007690_zxxr, Sp_007830_gphc, Sp_008250_jpds, Sp_008320_zpjp, Sp_008580_jneh, Sp_009160_fttf, Sp_009470_ohwa, Sp_009911z516, Sp_011200_tqii, Sp_012530_qgin, Sp_012620_rwcq, Sp_012890_zpcf, Sp_013171z646, Sp_013190_amcq, Sp_013421z662, Sp_014230_eayk, Sp_014510_yzxa, Sp_014970_hwch, Sp_015020_imqy, Sp_015340_kwih, Sp_015410_nafq, Sp_015670_kqdf, Sp_016150_mcsj,
Sp_016211z731, Sp_016460_yeze, Sp_018540_iqya, Sp_018950_ishy, Sp_019210_pywj, Sp_019260_jiks, Sp_019660_jsxg, Sp_019680_tgon, Sp_019860_tssr, Sp_020280_hqdp, Sp_020350_sdnz, Sp_020480_tdpk, Sp_020750_smke, Sp_021190_czop, Sp_021810_twdn, Sp_022600_xpwu, Sp_022920_cfot, Sp_024390_rmod, Sp_024400_okqc, Sp_024410_cxir, Sp_024730_swoi, Sp_026140_aohg, Sp_026210_atgn, Sp_026400_qwkq, Sp_027161z1037,
Sp_027170_gdtw, Sp_027230_xpxw, Sp_027600_dshj, Sp_027660_rpqn, Sp_028410_fxuq, Sp_029300_socj, Sp_029540_pzqj, Sp_030460_onoh, Sp_030470_mrhc, Sp_030480_xziw, Sp_031490_gamj, Sp_032140_rzet, Sp_032400_qxgd, Sp_032930_mkke, Sp_032960_krgu, Sp_033080_qtmw, Sp_033150_gnpk, Sp_033570_ifye, Sp_034161z1297, Sp_034161z1298, Sp_034780_tmuc, Sp_035160_foea, Sp_035260_uoqm, Sp_035470_jjrg, Sp_035510_yuxd,
Sp_035990_yhdp, Sp_036460_gfdi, Sp_036540_sthw, Sp_036690_qudm, Sp_036910_ocnw, Sp_037580_idjo, Sp_038040_eosd, Sp_038550_cahd, Sp_038730_tfkw, Sp_039200_mjyr, Sp_039211z1484, Sp_039300_htyn, Sp_039350_uchh, Sp_039590_pigj, Sp_039820_kppp, Sp_039840_utkd, Sp_040290_weew, Sp_040420_ejxd, Sp_040660_isdo, Sp_040920_jwen, Sp_041150_tmio, Sp_041290_rxwp, Sp_041491z1560, Sp_043021z1634, Sp_043250_ocjx,
Sp_043260_pwje, Sp_043580_ptof, Sp_043581z1655, Sp_044690_xxri, Sp_044911z1690, Sp_045080_nssr, Sp_045460_ruwi, Sp_046270_gqup, Sp_046390_eyoo, Sp_046721z1734, Sp_047050_qjrz, Sp_047340_aqug, Sp_047580_farz, Sp_048250_sgmx, Sp_048330_wpoz, Sp_048410_hsjf, Sp_048690_fwwo, Sp_049100_djeq, Sp_049160_fmaf, Sp_049700_rysj, Sp_049710_fnkg, Sp_049731z1816, Sp_049790_guws, Sp_050170_cdsw, Sp_050440_tayo,
Sp_052160_yuwh, Sp_052210_eztp, Sp_052280_tesr, Sp_052550_amjc, Sp_053361z1933, Sp_053640_tzss, Sp_054180_sjxk, Sp_054350_swxt, Sp_054690_wmcx, Sp_054890_rahc, Sp_055660_rras, Sp_056121z2025, Sp_056150_tfii, Sp_056200_rpmu, Sp_056851z2053, Sp_057400_ajgk, Sp_058020_qeye, Sp_058291z2112, Sp_058580_gumg, Sp_058750_jmcr, Sp_058770_pnae, Sp_059230_uogo, Sp_059450_sgpn, Sp_059521z2138, Sp_060510_fhpd,
Sp_061860_mkrd, Sp_061960_hxsn, Sp_062600_owsz, Sp_063080_tirx, Sp_063450_zcxn, Sp_063640_cwtd, Sp_064611z2291, Sp_065120_srkz, Sp_065380_axme, Sp_065550_ojou, Sp_065940_wrmd, Sp_066000_qofm, Sp_066360_hgss, Sp_066590_xzyy, Sp_067770_qdhk, Sp_068281z2388, Sp_069130_kmih, Sp_069290_srck, Sp_069680_ifdh, Sp_070240_fkxj, Sp_070510_pgck, Sp_070540_ngti, Sp_070700_ygjf, Sp_071350_eeeh, Sp_071720_oatc,
Sp_071800_yumq, Sp_071840_nwda, Sp_071901z2510, Sp_072151z2530, Sp_072270_dzif, Sp_073290_nftt, Sp_073430_uuws, Sp_073630_ensw, Sp_074320_zcsm, Sp_075010_riay, Sp_075591z2659, Sp_075670_wces, Sp_075750_ykge, Sp_075760_qkfd, Sp_075860_ghyf, Sp_076360_yqkr, Sp_076380_yfpj, Sp_076560_mxct, Sp_076900_spkg, Sp_077060_ucsn, Sp_077191z2684, Sp_077300_amdc, Sp_077470_rfnt, Sp_077670_jsex, Sp_077940_oifn,
Sp_078110_eako, Sp_078440_uafi, Sp_079430_eytt, Sp_079781z2771, Sp_080310_jssg, Sp_081060_eoth, Sp_081520_uttc, Sp_081770_wmzp, Sp_081830_guxr, Sp_082070_jdwe, Sp_082160_syma, Sp_082560_ippo, Sp_083461z2959, Sp_083461z2960, Sp_083760_gqey, Sp_083990_kpue, Sp_084430_rydi, Sp_085300_mpin, Sp_085880_kkih, Sp_085940_wxwa, Sp_086050_pupc, Sp_086190_tdeg, Sp_086200_ecoy, Sp_086440_hpsg, Sp_086740_dfxs,
Sp_086750_wfno, Sp_087260_syot, Sp_087270_qicw, Sp_087370_siay, Sp_088620_cugw, Sp_088980_jsyo, Sp_089470_eaxm, Sp_089820_wjtz, Sp_089840_jnxa, Sp_089931z3162, Sp_091030_foyo, Sp_092010_ciys, Sp_092950_kwdz, Sp_093270_totw, Sp_093980_gdzd, Sp_093990_sont, Sp_094440_ynkj, Sp_094540_fwah, Sp_095090_twej, Sp_096011z3433, Sp_096210_hpjc, Sp_096330_hwag, Sp_097080_yyoe, Sp_097130_kthw, Sp_097181z3495,
Sp_097270_dogf, Sp_098030_tqhm, Sp_098070_couj, Sp_098160_foey, Sp_098320_pddo, Sp_098550_xwch, Sp_098770_mxac, Sp_098990_unim, Sp_099840_pkir, Sp_099961z3612, Sp_100240_pkuq, Sp_100270_ucge, Sp_100701z3639, Sp_100760_jhjd, Sp_101100_jxex, Sp_101440_zexa, Sp_101650_pzwg, Sp_102820_mdft, Sp_103440_uesh, Sp_105200_smra, Sp_105680_zzqc, Sp_105850_nwow, Sp_105980_gftg, Sp_106640_tzhr, Sp_106980_orri,
Sp_106990_rpft, Sp_107211z3903, Sp_107981z3987, Sp_108240_ykwj, Sp_108331z4010, Sp_108550_odpw, Sp_108610_zund, Sp_109290_otrg, Sp_109380_faao, Sp_109540_onqo, Sp_110280_toqj, Sp_110630_ecew, Sp_110660_ynxy, Sp_111730_eoxx, Sp_112741z4276, Sp_112950_kaih, Sp_113010_wyhd, Sp_113301z4303, Sp_113751z4321, Sp_114320_ujzh, Sp_114680_uppe, Sp_114940_hune, Sp_115020_gtcu, Sp_115400_zfso, Sp_116071z4414,
Sp_116320_sous, Sp_116380_mada, Sp_116820_oodk, Sp_116900_egdp, Sp_117580_gedq, Sp_118120_rnpo, Sp_118140_mirn, Sp_118780_oaqp, Sp_119190_ukgr, Sp_119340_ezrz, Sp_120150_xhjo, Sp_120740_gkwk, Sp_120881z4598, Sp_122310_uzgg, Sp_122711z4662, Sp_123000_huqx, Sp_124381z4707, Sp_124510_qtir, Sp_125150_qmzj, Sp_125510_edeh, Sp_125860_grjm, Sp_125880_azsk, Sp_126010_wjpn, Sp_126220_goei, Sp_126440_yhfo,
Sp_126670_qhsw, Sp_126680_txtz, Sp_126880_azjn, Sp_127351z4848, Sp_127351z4849, Sp_128480_tcqh, Sp_128890_koos, Sp_129100_gwfn, Sp_129451z4930, Sp_129460_mmih, Sp_130640_raaw, Sp_130660_zddm, Sp_130670_nnsj, Sp_130760_cnar, Sp_130880_gkqj, Sp_131150_agxk, Sp_131920_mxpq, Sp_132250_ugpw, Sp_132550_uein, Sp_132810_khps, Sp_133070_skna, Sp_133220_ytmt, Sp_133320_kghg, Sp_133600_jtwc, Sp_134080_qqoi,
Sp_134410_idqf, Sp_134491z5137, Sp_134530_wxzr, Sp_135550_cusi, Sp_135780_pojr, Sp_135910_ujqd, Sp_136160_unmu, Sp_136210_zudj, Sp_136450_ctmc, Sp_137170_goqi, Sp_137271z5250, Sp_137310_txms, Sp_137530_cknm, Sp_137670_iuqf, Sp_137731z5265, Sp_138350_ysim, Sp_138740_tiym, Sp_138860_putq, Sp_139150_rxqn, Sp_140120_arys, Sp_140160_hqrj, Sp_140190_feic, Sp_140300_pyff, Sp_140740_yckm, Sp_141030_hqpq,
Sp_141490_fukt, Sp_141640_jsyj, Sp_142461z5484, Sp_142740_oimh, Sp_142790_hreg, Sp_142870_nomu, Sp_143140_pysm, Sp_143221z5521, Sp_143460_wrig, Sp_143510_urct, Sp_143960_yemn, Sp_144230_dqjn, Sp_144830_fcji, Sp_145300_pduz, Sp_146680_wikc, Sp_146910_xoqm, Sp_147370_fpjj, Sp_147490_xwhf, Sp_147540_xagm, Sp_148210_yuyx, Sp_148240_fnwi, Sp_148670_rpuo, Sp_148760_dmqx, Sp_149150_iaof, Sp_149380_imeq,
Sp_149390_nywk, Sp_149471z5872, Sp_149570_inzp, Sp_149580_ntmx, Sp_149990_dczd, Sp_150021z5898, Sp_150220_gpru, Sp_150450_mggf, Sp_151100_nsgg, Sp_151310_jhfs, Sp_151341z5951, Sp_151620_gzig, Sp_151741z5980, Sp_152081z6000, Sp_152480_imzf, Sp_152880_pnxw, Sp_152941z6035, Sp_153021z6041, Sp_153310_rcun, Sp_153570_rktt, Sp_155200_cste, Sp_155711z6214, Sp_156431z6291, Sp_156540_gwyi, Sp_156771z6297,
Sp_156980_tkfj, Sp_157221z6328, Sp_157361z6369, Sp_157460_exom, Sp_158250_mgse, Sp_158811z6473, Sp_158811z6501, Sp_159060_uwpa, Sp_159570_toej, Sp_159800_iypr, Sp_159921z6568, Sp_160141z6580, Sp_160260_cegg, Sp_161490_taoh, Sp_162800_dgzd, Sp_162810_acdf, Sp_162930_xaxq, Sp_164050_jmpr, Sp_164281z6872, Sp_164440_agmt, Sp_164511z6982, Sp_164650_wryg, Sp_165841z7191, Sp_165841z7194, Sp_166050_mowf,
Sp_166110_meny, Sp_166120_gznx, Sp_166810_ysaa, Sp_166960_zqap, Sp_167130_aikk, Sp_167200_aesf, Sp_167261z7304, Sp_167610_zhde, Sp_167680_epjo, Sp_168630_prem, Sp_168690_guaw, Sp_168930_pmsq, Sp_169060_fqfu, Sp_170670_nzcs, Sp_170710_zfhk, Sp_170920_oudh, Sp_171291z7542, Sp_171301z7549, Sp_171301z7558, Sp_171370_xsqw, Sp_171651z7650, Sp_172480_kejg, Sp_172880_dewq, Sp_173040_geww, Sp_173070_xrri,
Sp_173360_nnpc, Sp_173561z7789, Sp_173881z7807, Sp_174021z7863, Sp_174021z7864, Sp_174370_qftm, Sp_174820_kxmh, Sp_174890_kiax, Sp_176041z8006, Sp_176100_ixix, Sp_176170_jkku, Sp_177120_nsow, Sp_177630_mjxa, Sp_177920_tjqh, Sp_178020_yppy, Sp_178041z8125, Sp_178090_mekh, Sp_178360_wjwf, Sp_178860_kdta, Sp_179250_wgfc, Sp_179601z8226, Sp_179720_shie, Sp_180911z8396, Sp_180970_yprn, Sp_180971z8407,
Sp_181051z8409, Sp_181800_ireg, Sp_181981z8480, Sp_182420_ijyo, Sp_183190_zrrx, Sp_183450_pazf, Sp_183530_yzwm, Sp_185031z8948, Sp_185200_rsec, Sp_185250_fted, Sp_185430_nfux, Sp_185750_ftti, Sp_186140_xnzs, Sp_186240_nwkx, Sp_186360_ofix, Sp_187270_cxwz, Sp_187440_jghi, Sp_187790_tjdp, Sp_188550_huor, Sp_188710_uatw, Sp_189291z9396, Sp_189691z9428, Sp_189721z9457, Sp_189731z9494, Sp_189731z9498,
Sp_189741z9511, Sp_189950_eitc, Sp_190351z9598, Sp_190361z9615, Sp_190370_eoqf, Sp_190400_pyjp, Sp_190750_zqor, Sp_191490_idmy, Sp_191860_hhtu, Sp_192060_zzxq, Sp_192530_afpp, Sp_192880_htys, Sp_193781z9994, Sp_193781z9995, Sp_194090_ffkj, Sp_194801z10119, Sp_195290_hukh, Sp_195350_yqof, Sp_195631z10235, Sp_195631z10256, Sp_195631z10261, Sp_195631z10262, Sp_196630_pyjn, Sp_197450_kpjx, Sp_197470_msiw,
Sp_197651z10586, Sp_197660_eucd, Sp_198190_uznj, Sp_198960_tnjw, Sp_199031z10719, Sp_199571z10803, Sp_199571z10817, Sp_199581z10852, Sp_199581z10853, Sp_199650_nnup, Sp_199990_yiig, Sp_200140_rcgr, Sp_200500_dzto, Sp_200840_pngt, Sp_201421z11096, Sp_201530_comt, Sp_202921z11269, Sp_202921z11338, Sp_202921z11351, Sp_202921z11395, Sp_203270_qwci, Sp_203450_cnya, Sp_203551z11599, Sp_203670_kzwu, Sp_203671z11603,
Sp_203720_guxg, Sp_203981z11664, Sp_204431z11760, Sp_204431z11761, Sp_204610_woxa, Sp_205370_hreu, Sp_206381z12057, Sp_207481z12174, Sp_207481z12176, Sp_207811z12264, Sp_207821z12275, Sp_207821z12297, Sp_207821z12310, Sp_207821z12347, Sp_207821z12373, Sp_207821z12374, Sp_207831z12427, Sp_207831z12430, Sp_208031z12549, Sp_208031z12585, Sp_208041z12596, Sp_208041z12603, Sp_208041z12618, Sp_208041z12648, Sp_208041z12677,
Sp_208041z12678, Sp_208190_ymqp, Sp_208191z13138, Sp_208211z13227, Sp_208231z13334, Sp_208231z13410, Sp_208231z13411, Sp_208251z13513, Sp_208251z13526, Sp_208251z13538, Sp_208251z13540, Sp_208251z13566, Sp_208251z13584, Sp_208251z13586, Sp_208351z13732, Sp_208351z13764, Sp_208351z13765, Sp_208391z13818, Sp_208391z13819, Sp_208391z13822, Sp_208421z13903, Sp_208431z13904, Sp_208431z13954, Sp_208441z13963, Sp_208441z14000,
Sp_208821z15179, Sp_208821z15180, Sp_208921z15360, Sp_208951z15488, Sp_208961z15499, Sp_209101z15766, Sp_209231z15969, Sp_209321z16141, Sp_209361z16216, Sp_209421z16234, Sp_209661z16459, Sp_209940_wmtn, Sp_210051z16799, Sp_210351z16968, Sp_210401z17026, Sp_210831z17292, Sp_211521z17579, Sp_211550_nhdn, Sp_211901z17759, Sp_212160_zywx, Sp_212700_fjhu, Sp_216870_rwrc

Regulon: Sp_083610_stuc targets
